Organism: Listeria monocytogenes 10403S. Proteins placed by automatic annotation (unreviewed entries).

Sub-pathway: CDP-diacylglycerol from sn-glycerol 3-phosphate
Step 3 of 3: phosphatidate cytidylyltransferase (EC 2.7.7.41). Genes: LMRG_00766 (A0A0H3GCC4)
  a 1,2-diacyl-sn-glycero-3-phosphate + CTP + H(+) = a CDP-1,2-diacyl-sn-glycerol + diphosphate [RHEA:16229]

Pathway: CDP-diacylglycerol biosynthesis (phospholipid metabolism) in Listeria monocytogenes 10403S.
